Isopentenyl diphosphate biosynthesis via mevalonate pathway in Lachnellula willkommii

Class: Isoprenoid biosynthesis. Proteins placed by automatic annotation (unreviewed entries).

Sub-pathway: isopentenyl diphosphate from (R)-mevalonate
Step 1 of 3: mevalonate kinase (EC 2.7.1.36). Genes: ERG12 (LAWI1_G002017, A0A559MMC7)
  (R)-mevalonate + ATP = (R)-5-phosphomevalonate + ADP + H(+) [RHEA:17065]
Step 3 of 3: diphosphomevalonate decarboxylase (EC 4.1.1.33). Genes: MVD1 (LAWI1_G002383, A0A559MH22)
  (R)-5-diphosphomevalonate + ATP = isopentenyl diphosphate + ADP + CO2 + phosphate [RHEA:23732]

Not placed at a step:
Other members. Genes: apt (LAWI1_G007972, A0A559M2D5), erg8 (LAWI1_G007304, A0A559M8B3)
